# Protein homeostasis > ubiquitin-proteasome system > 26S proteasome > 19S regulatory particle > non-ATPase components > regulatory component RPN9

Organism: Durio zibethinus
Source: MapMan bin assignment (PLAZA 5.0)

Genes assigned to this bin (3):
- Duzib068G1377
- Duzib205G1813
- Duzib084G0141

Identifier: 19.2.5.2.2.8
Parent bin: Protein homeostasis > ubiquitin-proteasome system > 26S proteasome > 19S regulatory particle > non-ATPase components
